Betaine biosynthesis via choline pathway in Gossypium tomentosum

Class: Amine and polyamine biosynthesis. Proteins placed by automatic annotation (unreviewed entries).

Sub-pathway: betaine aldehyde from choline (monooxygenase route)
Step 1 of 1: choline monooxygenase (EC 1.14.15.7). Genes: ES332_D04G009700v1 (A0A5D2L869), ES332_A05G459500v1 (A0A5D2QT29), ES332_A01G104500v1 (A0A5D2RNY5)
  choline + 2 reduced [2Fe-2S]-[ferredoxin] + O2 + 2 H(+) = betaine aldehyde hydrate + 2 oxidized [2Fe-2S]-[ferredoxin] + H2O [RHEA:17769]
